Ribosome 50S subunit in Atribacter laminatus RT761

Genome GCF_015775515.1 (Other_Bacteria); 32 of 33 orthologous groups present.

- RplA, Ribosomal protein L1 (COG0081): RT761_RS01560 (WP_218112347.1, 238 aa)
- RplB, Ribosomal protein L2 (COG0090): RT761_RS13090 (WP_218111865.1, 274 aa)
- RplC, Ribosomal protein L3 (COG0087): RT761_RS13105 (WP_218111868.1, 210 aa)
- RplD, Ribosomal protein L4 (COG0088): RT761_RS13100 (WP_218111867.1, 207 aa)
- RplE, Ribosomal protein L5 (COG0094): RT761_RS13045 (WP_218111856.1, 179 aa)
- RplF, Ribosomal protein L6P/L9E (COG0097): RT761_RS13030 (WP_218111853.1, 178 aa)
- RplI, Ribosomal protein L9 (COG0359): RT761_RS13570 (WP_218111955.1, 162 aa)
- RplJ, Ribosomal protein L10 (COG0244): RT761_RS01555 (WP_218112346.1, 174 aa)
- RplK, Ribosomal protein L11 (COG0080): RT761_RS01565 (WP_218112348.1, 142 aa)
- RplL, Ribosomal protein L7/L12 (COG0222): RT761_RS01550 (WP_218112345.1, 124 aa)
- RplM, Ribosomal protein L13 (COG0102): RT761_RS12140 (WP_218111685.1, 147 aa)
- RplN, Ribosomal protein L14 (COG0093): RT761_RS13055 (WP_218111858.1, 122 aa)
- RplO, Ribosomal protein L15 (COG0200): RT761_RS13010 (WP_218111849.1, 146 aa)
- RplQ, Ribosomal protein L17 (COG0203): RT761_RS12960 (WP_218111839.1, 114 aa)
- RplR, Ribosomal protein L18 (COG0256): RT761_RS13025 (WP_218111852.1, 119 aa)
- RplS, Ribosomal protein L19 (COG0335): RT761_RS00365 (WP_218112116.1, 117 aa)
- RplT, Ribosomal protein L20 (COG0292): RT761_RS12360 (WP_218111726.1, 117 aa)
- RplU, Ribosomal protein L21 (COG0261): RT761_RS13645 (WP_218111970.1, 103 aa)
- RplV, Ribosomal protein L22 (COG0091): RT761_RS13080 (WP_218111863.1, 114 aa)
- RplW, Ribosomal protein L23 (COG0089): RT761_RS13095 (WP_218111866.1, 95 aa)
- RplX, Ribosomal protein L24 (COG0198): RT761_RS13050 (WP_218111857.1, 115 aa)
- RplY, Ribosomal protein L25 (general stress protein Ctc) (COG1825): RT761_RS02300 (WP_218112477.1, 225 aa)
- RpmA, Ribosomal protein L27 (COG0211): RT761_RS13640 (WP_218111969.1, 89 aa)
- RpmB, Ribosomal protein L28 (COG0227): RT761_RS00470 (WP_218112135.1, 61 aa)
- RpmC, Ribosomal protein L29 (COG0255): RT761_RS13065 (WP_218111860.1, 73 aa)
- RpmD, Ribosomal protein L30/L7E (COG1841): RT761_RS13015 (WP_218111850.1, 69 aa)
- RpmE, Ribosomal protein L31 (COG0254): RT761_RS10295 (WP_218111334.1, 68 aa)
- RpmF, Ribosomal protein L32 (COG0333): RT761_RS00435 (WP_218112129.1, 59 aa)
- RpmG, Ribosomal protein L33 (COG0267): RT761_RS01585 (WP_218112351.1, 50 aa)
- RpmH, Ribosomal protein L34 (COG0230): RT761_RS04955 (WP_218112968.1, 44 aa)
- RpmI, Ribosomal protein L35 (COG0291): RT761_RS12355 (WP_218111725.1, 65 aa)
- RpmJ, Ribosomal protein L36 (COG0257): RT761_RS12985 (WP_218111844.1, 37 aa)
Not found in this genome: RplP (COG0197)
